Organism: Aquabacterium soli. Proteins placed by automatic annotation (unreviewed entries).

Sub-pathway: chorismate from D-erythrose 4-phosphate and phosphoenolpyruvate
Step 1 of 7: 3-deoxy-7-phosphoheptulonate synthase (EC 2.5.1.54). Genes: EIP75_07565 (A0A426VD91)
  D-erythrose 4-phosphate + phosphoenolpyruvate + H2O = 7-phospho-2-dehydro-3-deoxy-D-arabino-heptonate + phosphate [RHEA:14717]
Step 2 of 7: 3-dehydroquinate synthase (EC 4.2.3.4). Genes: aroB (EIP75_18650, A0A426V7G4)
  7-phospho-2-dehydro-3-deoxy-D-arabino-heptonate = 3-dehydroquinate + phosphate [RHEA:21968]
Step 3 of 7: 3-dehydroquinate dehydratase (EC 4.2.1.10). Genes: aroQ (EIP75_10930, A0A426VBV6)
  3-dehydroquinate = 3-dehydroshikimate + H2O [RHEA:21096]
Step 4 of 7: shikimate dehydrogenase (NADP(+)) (EC 1.1.1.25). Genes: aroE (EIP75_01655, A0A3R8T895)
  shikimate + NADP(+) = 3-dehydroshikimate + NADPH + H(+) [RHEA:17737]
Step 5 of 7: shikimate kinase (EC 2.7.1.71). Genes: aroK (EIP75_06900, A0A3R8T6K6)
  shikimate + ATP = 3-phosphoshikimate + ADP + H(+) [RHEA:13121]
Step 6 of 7: 3-phosphoshikimate 1-carboxyvinyltransferase (EC 2.5.1.19). Genes: cmk (EIP75_11270, A0A426VC61)
  3-phosphoshikimate + phosphoenolpyruvate = 5-O-(1-carboxyvinyl)-3-phosphoshikimate + phosphate [RHEA:21256]
Step 7 of 7: chorismate synthase (EC 4.2.3.5). Genes: aroC (EIP75_03125, A0A426VG02)
  5-O-(1-carboxyvinyl)-3-phosphoshikimate = chorismate + phosphate [RHEA:21020]

Pathway: chorismate biosynthesis (metabolic intermediate biosynthesis) in Aquabacterium soli.
